One subsystem of AGORA2 Staphylococcus haemolyticus R1P1, a genome-scale metabolic model of Staphylococcus haemolyticus R1P1, version 2.01: 3 reactions and 3 genes.

1. 2-Isopentenyl-diphosphate:ATP delta2-isopentenyltransferase
   ATP + Dimethylallyl diphosphate + H+ ⇌ Isopentenyladenosine-5-triphosphate + Diphosphate  (cytosol)
   Genes: O5S_RS0109340 or folP [WP_016931262.1]

2. 2-Isopentenyl-diphosphate:ADP delta2-isopentenyltransferase
   ADP + Dimethylallyl diphosphate + H+ ⇌ Isopnetenyladenosine-5-diphosphate + Diphosphate  (cytosol)
   Genes: O5S_RS0109340 or folP [WP_016931262.1]

3. Thiazole tautomerase (TenI)
   2-[(2R,5Z)-2-Carboxy-4-methylthiazol-5(2H)-ylidene]ethyl phosphate ⇌ 4-Methyl-5-[2-(phosphonooxy)ethyl]-1,3-thiazole-2-carboxylate  (cytosol)
   Genes: 1134914.3.620_3.peg

Subsystem: Zeatin biosynthesis